AMP biosynthesis via de novo pathway in Gossypium klotzschianum

Class: Purine metabolism. Proteins placed by automatic annotation (unreviewed entries).

Sub-pathway: AMP from IMP
Step 1 of 2: adenylosuccinate synthase (EC 6.3.4.4). Genes: PURA (Goklo_027343, A0A7J8TXY4)
  IMP + L-aspartate + GTP = N(6)-(1,2-dicarboxyethyl)-AMP + GDP + phosphate + 2 H(+) [RHEA:15753]
Step 2 of 2: adenylosuccinate lyase (EC 4.3.2.2). Genes: Goklo_002574 (A0A7J8VUK5)
  (2S)-2-[5-amino-1-(5-phospho-beta-D-ribosyl)imidazole-4-carboxamido]succinate = 5-amino-1-(5-phospho-beta-D-ribosyl)imidazole-4-carboxamide + fumarate [RHEA:23920]
  N(6)-(1,2-dicarboxyethyl)-AMP = fumarate + AMP [RHEA:16853]
